# Cytoskeleton organisation > microtubular network > microtubule dynamics > cortical microtubule organisation

Organism: Olea europaea
Source: MapMan bin assignment (PLAZA 5.0)

Cytoskeleton organisation > microtubular network > microtubule dynamics > cortical microtubule organisation > Exocyst complex recruiting factor (VETH) (3):
Oeu028235.1, Oeu050104.2, Oeu037846.2

Cytoskeleton organisation > microtubular network > microtubule dynamics > cortical microtubule organisation > regulatory protein (CORD) (7):
Oeu000387.1, Oeu010442.1, Oeu020492.1, Oeu034443.3, Oeu041508.1, Oeu056733.2, Oeu063087.1

Cytoskeleton organisation > microtubular network > microtubule dynamics > cortical microtubule organisation > regulatory protein (IPGA) (3):
- Oeu012061.1
- Oeu062344.1
- Oeu043097.1

Identifier: 20.1.5.4
Parent bin: Cytoskeleton organisation > microtubular network > microtubule dynamics
Child terms with annotated genes: Cytoskeleton organisation > microtubular network > microtubule dynamics > cortical microtubule organisation > Exocyst complex recruiting factor (VETH) (3); Cytoskeleton organisation > microtubular network > microtubule dynamics > cortical microtubule organisation > regulatory protein (CORD) (7); Cytoskeleton organisation > microtubular network > microtubule dynamics > cortical microtubule organisation > regulatory protein (IPGA) (3)
